Pathway: Carbon fixation pathways in prokaryotes - Winkia neuii subsp. anitrata
KEGG pathway wne00720
Organism: Winkia neuii subsp. anitrata (Prokaryotes > Bacteria > Actinomycetota > Winkia)
Genes are placed on KEGG's reference pathway by orthology. The organism may not use every step.
Only part of this genome's gene assignments is listed here.
Class: Metabolism > Energy metabolism

[Phosphate acetyltransferase-acetate kinase pathway, acetyl-CoA => acetate (module M00579, complete in this genome)]
(1) Acetyl-CoA <=> Acetyl phosphate. Acetyl-CoA + Orthophosphate <=> CoA + Acetyl phosphate (R00230, EC 2.3.1.8). Catalysed by phosphate acetyltransferase: pta (PIG85_02630).
(2) Acetyl phosphate <=> Acetate. ATP + Acetate <=> ADP + Acetyl phosphate (R00315, EC 2.7.2.1). Catalysed by acetate kinase: PIG85_02625.

[Further reactions]
* Succinate <=> Fumarate. Quinone + Succinate <=> Hydroquinone + Fumarate (R02164, EC 1.3.5.1). Catalysed by succinate dehydrogenase flavoprotein subunit: PIG85_03225; succinate dehydrogenase iron-sulfur subunit: PIG85_03230.
* Fumarate <=> (S)-Malate. (S)-Malate <=> Fumarate + H2O (R01082, EC 4.2.1.2). Catalysed by fumarate hydratase, class II: PIG85_03615.
* Pyruvate => Phosphoenolpyruvate. ATP + Pyruvate + Orthophosphate <=> AMP + Phosphoenolpyruvate + Diphosphate (R00206, EC 2.7.9.1). Catalysed by pyruvate, orthophosphate dikinase: ppdK (PIG85_08595).
* Oxaloacetate => (S)-Malate. (S)-Malate + NAD+ <=> Oxaloacetate + NADH + H+ (R00342, EC 1.1.1.37). Catalysed by malate dehydrogenase: PIG85_03290.
* Succinate => Succinyl-CoA. ATP + Succinate + CoA <=> ADP + Orthophosphate + Succinyl-CoA (R00405, EC 6.2.1.5). Catalysed by succinyl-CoA synthetase alpha subunit: sucD (PIG85_02550); succinyl-CoA synthetase beta subunit: sucC (PIG85_02545).
* 10-Formyltetrahydrofolate => 5,10-Methenyltetrahydrofolate. 5,10-Methenyltetrahydrofolate + H2O <=> 10-Formyltetrahydrofolate + H+ (R01655, EC 3.5.4.9). Catalysed by methylenetetrahydrofolate dehydrogenase (NADP+) / methenyltetrahydrofolate cyclohydrolase: PIG85_03320.
* 5,10-Methenyltetrahydrofolate => 5,10-Methylenetetrahydrofolate. 5,10-Methylenetetrahydrofolate + NADP+ <=> 5,10-Methenyltetrahydrofolate + NADPH (R01220, EC 1.5.1.5). Catalysed by methylenetetrahydrofolate dehydrogenase (NADP+) / methenyltetrahydrofolate cyclohydrolase: PIG85_03320.

[Modules complete in this genome]
* Phosphate acetyltransferase-acetate kinase pathway, acetyl-CoA => acetate (M00579)
